One subsystem of AGORA2 Rudanella lutea DSM 19387, a genome-scale metabolic model of Rudanella lutea DSM 19387, version 2.01: 95 reactions and 104 genes.

reaction | equation | compartment | EC | gene rule | PMID
Demand for ATP, Cytosolic | ATP + H2O → ADP + H+ + phosphate | cytosol | - | - | -
DNA replication | → DNA replication | cytosol | - | (g.29244.CDS.3218 or g.29244.CDS.3027) and g.29244.CDS.1242 and g.29244.CDS.4313 and unknown gene and (g.29244.CDS.935 or g.29244.CDS.4330) and g.29244.CDS.4186 and g.29244.CDS.2375 and g.29244.CDS.910 and g.29244.CDS.620 and unknown gene and g.29244.CDS.930 and g.29244.CDS.1392 and g.29244.CDS.944 and g.29244.CDS.3660 and g.29244.CDS.2696 and unknown gene and g.29244.CDS.827 and unknown gene and g.29244.CDS.3702 and g.29244.CDS.2802 and unknown genes | -
Protein biosynthesis | → Protein biosynthesis | cytosol | - | g.29244.CDS.2815 and g.29244.CDS.678 and g.29244.CDS.2468 and g.29244.CDS.4156 and g.29244.CDS.2025 and g.29244.CDS.2169 and g.29244.CDS.743 and g.29244.CDS.2139 and g.29244.CDS.830 and g.29244.CDS.1514 and g.29244.CDS.2980 and g.29244.CDS.4840 and g.29244.CDS.3153 and g.29244.CDS.2981 and g.29244.CDS.2568 and g.29244.CDS.2669 and g.29244.CDS.3852 and g.29244.CDS.2688 and g.29244.CDS.2787 and g.29244.CDS.2793 and g.29244.CDS.2549 and g.29244.CDS.2717 and g.29244.CDS.2359 and unknown gene and g.29244.CDS.2726 and g.29244.CDS.494 and g.29244.CDS.2414 and g.29244.CDS.1190 and g.29244.CDS.2126 and g.29244.CDS.2879 and g.29244.CDS.2286 and g.29244.CDS.3448 and g.29244.CDS.2411 and g.29244.CDS.2597 and g.29244.CDS.3226 and g.29244.CDS.1398 and g.29244.CDS.2037 and g.29244.CDS.2906 and g.29244.CDS.2243 and (g.29244.CDS.3352 or g.29244.CDS.1300) and g.29244.CDS.2035 and g.29244.CDS.448 and g.29244.CDS.4034 and g.29244.CDS.3669 and g.29244.CDS.2712 and g.29244.CDS.807 and unknown gene and g.29244.CDS.2704 and g.29244.CDS.240 and g.29244.CDS.2632 and g.29244.CDS.84 and g.29244.CDS.1567 and unknown gene and g.29244.CDS.1679 and g.29244.CDS.2081 and g.29244.CDS.3644 and g.29244.CDS.2002 and g.29244.CDS.2013 and (g.29244.CDS.257 or g.29244.CDS.3281) and g.29244.CDS.1927 and g.29244.CDS.1228 and (g.29244.CDS.1978 or g.29244.CDS.478) and g.29244.CDS.3194 and g.29244.CDS.1188 and g.29244.CDS.3344 and g.29244.CDS.3604 and g.29244.CDS.2666 and g.29244.CDS.3951 and g.29244.CDS.4088 and g.29244.CDS.4686 and g.29244.CDS.2089 and g.29244.CDS.2843 and g.29244.CDS.2753 and g.29244.CDS.2157 and g.29244.CDS.2302 and g.29244.CDS.3444 and g.29244.CDS.3891 | -
RNA transcription | → RNA transcription | cytosol | - | unknown gene and g.29244.CDS.2567 and unknown gene and g.29244.CDS.3140 and g.29244.CDS.1810 and g.29244.CDS.3318 and g.29244.CDS.3158 and g.29244.CDS.688 and unknown gene and g.29244.CDS.4790 and unknown gene and g.29244.CDS.1197 and g.29244.CDS.3985 | -
Boundary reactions, cytosol, leaves the system: 5-deoxyribose; 5-Methylthio-D-ribose; S-Adenosyl-4-methylthio-2-oxobutanoate; Biotin; 5-Deoxyadenosine; L-homocysteine; KDO(2)-lipid IV(A) with laurate.
Boundary reactions, cytosol, both ways: 4,5-dihydroxy-2,3-pentanedione; Produced biomass; Sulfur.
Boundary reactions, extracellular space, both ways: meso-2,6-Diaminoheptanedioate; 2-Hydroxyphenylacetate; 3-methyl-2-oxopentanoate; 4-Aminobenzoate; 4-hydroxybenzoate; Malonate; Tyr-194 of apo-glycogenin protein (primer for glycogen synthesis); Adenosine; benzoate; Benzamide; calcium(2+); Cadmium; L-cysteinylglycine; Chloride; Carbon dioxide; Co2+; Cu2+; Cytidine; 2-deoxyadenosine; Deoxycytidine; Deoxyguanosine; Diacetyl; Deoxyinosine; Deoxyuridine; Ethanolamine; Fe2+; Fe3+; D-Fructose; D-Galactose; D-Galactonate; D-Galacturonate; glycolaldehyde; D-glucose; D-gluconate; D-glucuronate; Glycerol; glycogen, structure 2 (glycogenin-1,6-{7[1,4-Glc], 4[1,4-Glc]}); glycogen, structure 4 (glycogenin-1,6-{2[1,4-Glc], [1,4-Glc]}); glycogen, structure 5 (glycogenin-2[1,4-Glc]); proton; Water; Hg2+; Hypoxanthine; Inosine; potassium; D-lactate; Lactulose; Maltose; L-methionine; magnesium; Mn2+; Menaquinone 8; Nitrogen; Nitrous oxide; Sodium; Nicotinate; Ammonium; NMN; Nitric oxide; Nitrite; Nitrate; O2; Lead; L-phenylalanine; Protoheme; hydrogenphosphate; Pimelate; Diphosphate; Pyridoxamine; Pyridoxal; Pyridoxine; L-Rhamnose; sulfate; starch, structure 1 (1,6-{7[1,4-Glc], 4[1,4-Glc]}); starch, structure 2 (1,6-{2[1,4-Glc], [1,4-Glc]}); Succinate; Thiamin; Thymidine; thiosulfate(2-); Uridine; Zinc.

Subsystem: Exchange/demand reaction